EMBL GEMs Bacillus lonarensis 25nlg: Alanine and Aspartate Metabolism
Organism: Bacillus lonarensis 25nlg
5 reactions and 6 genes.
The model file names no subsystems; reactions are grouped by the subsystem or pathway that their identifiers have in BiGG, VMH, KEGG or MetaCyc, so a group may be only a fragment of its pathway.

- L-Alanine <=> D-Alanine in the cytosol. Alanine racemase (EC 5.1.1.1), encoded by WP_090776483.1.
- L-Asparagine + H2O => L-Aspartate + Ammonium in the cytosol. L-asparaginase (EC 3.5.1.38), encoded by WP_090775558.1.
- L-Aspartate + ATP + L-Glutamine + H2O => AMP + L-Asparagine + L-Glutamate + H+ + Diphosphate in the cytosol. Asparagine synthase (glutamine-hydrolysing) (EC 6.3.5.4), encoded by WP_090774395.1 or WP_090775546.1.
- L-Aspartate + H2O + O2 => Hydrogen peroxide + Ammonium + Oxaloacetate in the cytosol. L-aspartate oxidase (EC 1.4.3.2), encoded by WP_090775690.1.
- L-Aspartate => Fumarate + Ammonium in the cytosol. L-aspartase (EC 4.3.1.1), encoded by WP_090775521.1.